Aminoacyl-tRNA synthetases in Pseudosulfitobacter pseudonitzschiae SMR1

Genome GCF_002222635.1 (Alphaproteobacteria); 22 of 26 orthologous groups present.

- AlaS, Alanyl-tRNA synthetase (COG0013; EC 6.1.1.7): SULPSESMR1_RS07820 (WP_089420308.1, 884 aa)
  tRNA(Ala) + L-alanine + ATP = L-alanyl-tRNA(Ala) + AMP + diphosphate
- ArgS, Arginyl-tRNA synthetase (COG0018; EC 6.1.1.19): SULPSESMR1_RS06305 (WP_089420053.1, 577 aa)
  tRNA(Arg) + L-arginine + ATP = L-arginyl-tRNA(Arg) + AMP + diphosphate
- AspS, Aspartyl-tRNA synthetase (COG0173; EC 6.1.1.12): SULPSESMR1_RS00165 (WP_089419008.1, 616 aa)
  tRNA(Asp) + L-aspartate + ATP = L-aspartyl-tRNA(Asp) + AMP + diphosphate
- CysS, Cysteinyl-tRNA synthetase (COG0215; EC 6.1.1.16): SULPSESMR1_RS08670 (WP_198362879.1, 472 aa)
  tRNA(Cys) + L-cysteine + ATP = L-cysteinyl-tRNA(Cys) + AMP + diphosphate
- GatA, Asp-tRNAAsn/Glu-tRNAGln amidotransferase A subunit or related amidase (COG0154; EC 6.3.5.7): SULPSESMR1_RS03065 (WP_089419511.1, 495 aa), SULPSESMR1_RS06130 (WP_089420018.1, 473 aa), SULPSESMR1_RS14610 (WP_089421485.1, 442 aa), SULPSESMR1_RS16750 (WP_089421901.1, 561 aa), SULPSESMR1_RS18275 (WP_089422508.1, 509 aa), SULPSESMR1_RS20865 (WP_089422968.1, 496 aa), SULPSESMR1_RS20885 (WP_089423236.1, 791 aa), SULPSESMR1_RS21755 (WP_157729092.1, 453 aa)
  L-glutamyl-tRNA(Gln) + L-glutamine + ATP + H2O = L-glutaminyl-tRNA(Gln) + L-glutamate + ADP + phosphate + H(+)
- GatB, Asp-tRNAAsn/Glu-tRNAGln amidotransferase B subunit (COG0064): SULPSESMR1_RS09480 (WP_089420590.1, 503 aa)
- GatC, Asp-tRNAAsn/Glu-tRNAGln amidotransferase C subunit (COG0721): SULPSESMR1_RS03060 (WP_089419510.1, 95 aa)
- GlyS, Glycyl-tRNA synthetase beta subunit (COG0751; EC 6.1.1.14): SULPSESMR1_RS04240 (WP_089419698.1, 782 aa)
  tRNA(Gly) + glycine + ATP = glycyl-tRNA(Gly) + AMP + diphosphate
- GlyQ, Glycyl-tRNA synthetase alpha subunit (COG0752; EC 6.1.1.14): SULPSESMR1_RS04230 (WP_089422137.1, 313 aa)
  tRNA(Gly) + glycine + ATP = glycyl-tRNA(Gly) + AMP + diphosphate
- HisS, Histidyl-tRNA synthetase (COG0124; EC 6.1.1.21): SULPSESMR1_RS01615 (WP_089419257.1, 503 aa)
  tRNA(His) + L-histidine + ATP = L-histidyl-tRNA(His) + AMP + diphosphate + H(+)
- IleS, Isoleucyl-tRNA synthetase (COG0060; EC 6.1.1.5): SULPSESMR1_RS10970 (WP_089420856.1, 967 aa)
  tRNA(Ile) + L-isoleucine + ATP = L-isoleucyl-tRNA(Ile) + AMP + diphosphate
- LeuS, Leucyl-tRNA synthetase (COG0495; EC 6.1.1.4): SULPSESMR1_RS14670 (WP_089421497.1, 865 aa)
  tRNA(Leu) + L-leucine + ATP = L-leucyl-tRNA(Leu) + AMP + diphosphate
- LysS, Lysyl-tRNA synthetase (class I) (COG1384; EC 6.1.1.6): SULPSESMR1_RS00550 (WP_089419075.1, 525 aa)
  tRNA(Lys) + L-lysine + ATP = L-lysyl-tRNA(Lys) + AMP + diphosphate
- MetG, Methionyl-tRNA synthetase (COG0143; EC 6.1.1.10): SULPSESMR1_RS10195 (WP_089420720.1, 571 aa)
  tRNA(Met) + L-methionine + ATP = L-methionyl-tRNA(Met) + AMP + diphosphate
- PheS, Phenylalanyl-tRNA synthetase alpha subunit (COG0016; EC 6.1.1.20): SULPSESMR1_RS17330 (WP_089421998.1, 357 aa)
  tRNA(Phe) + L-phenylalanine + ATP = L-phenylalanyl-tRNA(Phe) + AMP + diphosphate + H(+)
- PheT, Phenylalanyl-tRNA synthetase beta subunit (COG0072; EC 6.1.1.20): SULPSESMR1_RS17335 (WP_089421999.1, 798 aa)
  tRNA(Phe) + L-phenylalanine + ATP = L-phenylalanyl-tRNA(Phe) + AMP + diphosphate + H(+)
- ProS, Prolyl-tRNA synthetase (COG0442; EC 6.1.1.15): SULPSESMR1_RS03345 (WP_089422112.1, 445 aa)
  tRNA(Pro) + L-proline + ATP = L-prolyl-tRNA(Pro) + AMP + diphosphate
- SerS, Seryl-tRNA synthetase (COG0172; EC 6.1.1.11): SULPSESMR1_RS05135 (WP_089422163.1, 430 aa)
  (1) tRNA(Ser) + L-serine + ATP = L-seryl-tRNA(Ser) + AMP + diphosphate + H(+). (2) tRNA(Sec) + L-serine + ATP = L-seryl-tRNA(Sec) + AMP + diphosphate + H(+)
- TrpS, Tryptophanyl-tRNA synthetase (COG0180; EC 6.1.1.2): SULPSESMR1_RS00220 (WP_089419018.1, 342 aa)
  tRNA(Trp) + L-tryptophan + ATP = L-tryptophyl-tRNA(Trp) + AMP + diphosphate + H(+)
- TyrS, Tyrosyl-tRNA synthetase (COG0162; EC 6.1.1.1): SULPSESMR1_RS06400 (WP_089420068.1, 417 aa)
  tRNA(Tyr) + L-tyrosine + ATP = L-tyrosyl-tRNA(Tyr) + AMP + diphosphate + H(+)
- ThrS, Threonyl-tRNA synthetase (COG0441; EC 6.1.1.3): SULPSESMR1_RS03895 (WP_089419641.1, 660 aa)
  tRNA(Thr) + L-threonine + ATP = L-threonyl-tRNA(Thr) + AMP + diphosphate + H(+)
- ValS, Valyl-tRNA synthetase (COG0525; EC 6.1.1.9): SULPSESMR1_RS10345 (WP_089420744.1, 1041 aa)
  tRNA(Val) + L-valine + ATP = L-valyl-tRNA(Val) + AMP + diphosphate
Not found in this genome: AsnS (COG0017), GRS1 (COG0423), LysU (COG1190), SepRS (COG2024)
